Organism: Rhodobium orientis. Proteins placed by automatic annotation (unreviewed entries).

Member: magnesium-protoporphyrin IX monomethyl ester (oxidative) cyclase (EC 1.14.13.81). Genes: acsF (CH339_08720, A0A327JQV2)
  Mg-protoporphyrin IX 13-monomethyl ester + 3 NADPH + 3 O2 + 2 H(+) = 3,8-divinyl protochlorophyllide a + 3 NADP(+) + 5 H2O [RHEA:33235]
Member: 3,8-divinyl protochlorophyllide a 8-vinyl-reductase (NADPH) (EC 1.3.1.75). Genes: CH339_13140 (A0A327JPA0)
  protochlorophyllide a + NADP(+) = 3,8-divinyl protochlorophyllide a + NADPH + H(+) [RHEA:48884]

Pathway: chlorophyll biosynthesis (porphyrin-containing compound metabolism) in Rhodobium orientis.
